Hydrolases: acting on acid anhydrides (EC 3.6) in the metabolic network seed_Opt224308_1 of Bacillus subtilis (strain 168)

- Teichoic acid (unsubstituted) export (rxn10194): all-trans-undecaprenyl phosphate + glycerol teichoic acid (n=45), linked, unsubstituted <=> Peptidoglycan polymer (n-1 subunits) + Prenol-45n teichoic acid [cytoplasm]. Genes: peg.3577 and peg.3578. EC 3.6.3.40
- Teichoic acid (glucose substituted) export (rxn10195): Prenol-45n teichoic acid-glucose substituted + Peptidoglycan polymer (n-1 subunits) <=> all-trans-undecaprenyl phosphate + glycerol teichoic acid (n=45), linked, glucose substituted [cytoplasm]. Genes: peg.3577 and peg.3578. EC 3.6.3.40
- Teichoic acid (D-alanine substituted) export (rxn10196): Prenol-45n teichoic acid-alanine substituted + Peptidoglycan polymer (n-1 subunits) <=> all-trans-undecaprenyl phosphate + glycerol teichoic acid (n=45), linked, D-ala substituted [cytoplasm]. Genes: peg.3577 and peg.3578. EC 3.6.3.40
- diphosphate phosphohydrolase (rxn00001): diphosphate + H2O => H(+) + 2 phosphate [cytoplasm]. Genes: peg.4061. EC 3.6.1.1
- Phosphoribosyl-ATP pyrophosphohydrolase (rxn02834): 1-(5-phospho-beta-D-ribosyl)-ATP + H2O => diphosphate + H(+) + 1-(5-phospho-beta-D-ribosyl)-5'-AMP [cytoplasm]. Genes: peg.3492. EC 3.6.1.31
- UDP-glucose glucophosphohydrolase (rxn00212): UDP-alpha-D-glucose + H2O => UMP + alpha-D-glucose 1-phosphate + 2 H(+) [cytoplasm]. Genes: peg.3243. EC 3.6.1.45, 3.6.1.8, 3.6.1.9
- ATP phosphohydrolase (rxn00062): ATP + H2O => ADP + H(+) + phosphate [cytoplasm]. EC 3.6.4.13, 5.6.2.4, 3.6.4.12, 5.6.2.3
- undecaprenyl-diphosphate phosphohydrolase (rxn03901): di-trans,octa-cis-undecaprenyl diphosphate + H2O => all-trans-undecaprenyl phosphate + H(+) + phosphate [cytoplasm]. Genes: peg.3118. EC 3.6.1.27
- ADP-ribose ribophosphohydrolase (rxn00775): ADP-beta-D-ribose + H2O => alpha-D-ribofuranose 5-phosphate + AMP + 2 H(+) [cytoplasm]. Genes: peg.2366. EC 3.6.1.13, 3.6.1.53
- 3-Phospho-D-glyceroyl phosphate phosphohydrolase (rxn01103): (2R)-3-phospho-glyceroyl phosphate + H2O => H(+) + (2R)-3-phosphoglycerate + phosphate [cytoplasm]. Genes: peg.764. EC 3.6.1.7
- Acetyl phosphate phosphohydrolase (rxn00227): acetyl phosphate + H2O => H(+) + acetate + phosphate [cytoplasm]. Genes: peg.764. EC 3.6.1.7
- dUTP nucleotidohydrolase (rxn01519): dUTP + H2O => diphosphate + H(+) + dUMP [cytoplasm]. Genes: peg.2006 or peg.1770. EC 3.6.1.23
